Organism: Arabidopsis lyrata
Source: AlyrataCyc enzyme list, placed on PMN pathways by enzyme name (computationally predicted pathway/genome database)

Steps:
1. H+ + pyruvate + D-glyceraldehyde 3-phosphate => 1-deoxy-D-xylulose 5-phosphate + CO2 (EC 2.2.1.7)
   enzyme: 1-deoxy-D-xylulose-5-phosphate synthase, encoded by AL6G22020, AL7G39950, AL3G35610
2. 1-deoxy-D-xylulose 5-phosphate + NADPH + H+ => 2-C-methyl-D-erythritol 4-phosphate + NADP+ (EC 1.1.1.267)
   enzyme: 1-deoxy-D-xylulose 5-phosphate reductoisomerase, encoded by AL8G39750
3. H+ + 2-C-methyl-D-erythritol 4-phosphate + CTP => 4-(cytidine 5'-diphospho)-2-C-methyl-D-erythritol + diphosphate (EC 2.7.7.60)
   enzyme: 2-C-methyl-D-erythritol 4-phosphate cytidylyltransferase, encoded by AL5G11770
4. 4-(cytidine 5'-diphospho)-2-C-methyl-D-erythritol + ATP => H+ + 2-phospho-4-(cytidine 5'-diphospho)-2-C-methyl-D-erythritol + ADP (EC 2.7.1.148)
   enzyme: 4-(cytidine 5'-diphospho)-2-C-methyl-D-erythritol kinase, encoded by AL4G20170
5. 2-phospho-4-(cytidine 5'-diphospho)-2-C-methyl-D-erythritol => 2-C-methyl-D-erythritol-2,4-cyclodiphosphate + CMP (EC 4.6.1.12)
   enzyme: 2-C-methyl-D-erythritol 2,4-cyclodiphosphate synthase, encoded by AL2G11140
6. 2-C-methyl-D-erythritol-2,4-cyclodiphosphate + 2 reduced ferredoxin [iron-sulfur] cluster + H+ => (E)-4-hydroxy-3-methylbut-2-en-1-yl diphosphate + 2 oxidized ferredoxin [iron-sulfur] cluster + H2O (EC 1.17.7.1)
   enzyme: 4-hydroxy-3-methylbut-2-en-1-yl diphosphate synthase, encoded by AL8G37190
7. (E)-4-hydroxy-3-methylbut-2-en-1-yl diphosphate + 2 reduced ferredoxin [iron-sulfur] cluster + 2 H+ => 3-methylbut-3-en-1-yl diphosphate + 2 oxidized ferredoxin [iron-sulfur] cluster + H2O (EC 1.17.7.4)
   enzyme: isopentenyl-diphosphate:NAD(P)+ oxidoreductase, encoded by AL7G16920
8. 3-methylbut-3-en-1-yl diphosphate <=> prenyl diphosphate (EC 5.3.3.2)
   enzyme: isopentenyl-diphosphate Delta-isomerase, encoded by AL6G27370, AL3G12190, AL2G32650, AL2G40390, AL4G15920
9. (E)-4-hydroxy-3-methylbut-2-en-1-yl diphosphate + 2 reduced ferredoxin [iron-sulfur] cluster + 2 H+ => prenyl diphosphate + 2 oxidized ferredoxin [iron-sulfur] cluster + H2O (EC 1.17.7.4)
   enzyme: dimethylallyl-diphosphate:NAD(P)+ oxidoreductase, encoded by AL7G16920
   follows step 6

Genes (14): AL6G22020, AL7G39950, AL3G35610, AL8G39750, AL5G11770, AL4G20170, AL2G11140, AL8G37190, AL7G16920, AL6G27370, AL3G12190, AL2G32650, AL2G40390, AL4G15920

This is the pathway methylerythritol phosphate pathway II

Identifier: PWY-7560
Synonyms: nonmevalonate isopentenyl diphosphate biosynthesis; methylerythritol phosphate degradation; MEP degradation; deoxyxylulose phosphate pathway; DOXP pathway; Rohmer pathway; isopentenyl diphosphate biosynthesis -- mevalonate-independent; nonmevalonate isoprenoid pathway; MEP pathway
Pathway class: Methylerythritol Phosphate Pathways
Linked pathways: pyruvate -> Glycolysis; D-glyceraldehyde 3-phosphate -> Glycolysis; 3-methylbut-3-en-1-yl diphosphate -> geranyl diphosphate biosynthesis -> Polyprenyl Biosynthesis
Evidence in the reference record: computational

Summary (from the reference record of this pathway):
General Background The biosynthesis of isopentenyl diphosphate (IPP) can occur via two distinct routes: the mevalonate pathway I (MVA pathway) and the methylerythritol phosphate pathway I (MEP pathway, this pathway) [PMID 11078528]. In the former, IPP is synthesized from the condensation of three acetyl-CoA molecules; in the MEP pathway IPP is synthesized via the condensation of pyruvate and D-glyceraldehyde 3-phosphate. For many years, the MVA pathway was considered to be the sole source of IPP in all living organisms. However, several inconsistencies led to the discovery of the MEP pathway in bacteria and plants. In plants the MVA pathway is located in the cytosol whilst the MEP pathway is found in plastids. The MEP pathway is present in most eubacteria, unicellular green algae, the chloroplasts of phototrophic organisms and some unicellular eukaryotes related to photosynthetic phyla, such as the Plasmodium parasites [PMID 15473867]. About This Pathway Isopentenyl diphosphate (IPP) and its isomer dimethylallyl diphosphate (DMAPP) are the fundamental units in isoprenoid biosynthesis. Both are produced from D-glyceraldehyde 3-phosphate and pyruvate via this pathway. D-glyceraldehyde-3-phosphate and pyruvate are initially combined to yield 1-deoxy-D-xylulose 5-phosphate (DOXP). DOXP is then rearranged and reduced to generate the pathway's namesake compound, 2-C-methyl-D-erythritol 4-phosphate (MEP). Interestingly, two rather different enzymes, that share no sequence homology, are able to catalyze this reaction - the DXR enzymes, and the DRL (DXR-like) enzymes [PMID 20660776]. In the third reaction MEP is converted into 4-(cytidine 5'-diphospho)-2-C-methyl-D-erythritol, which is subsequently phosphorylated at the 2 position hydroxy group, yielding 2-phospho-4-(cytidine 5'-diphospho)-2-C-methyl-D-erythritol. This product is then converted into 2-C-methyl-D-erythritol-2,4-cyclodiphosphate. Subsequently, it is reduced to generate 1-hydroxy-2-methyl-2-(E)-butenyl 4-diphosphate [PMID 12198182]. This diphosphate compound is converted by a single enzyme into a 5-6:1 ratio of IPP and DMAPP in the final step. In Escherichia coli this ratio is subsequently adjusted to 3:7 by isopentenyl diphosphate isomerase. IPP and DMAPP serve as the basic building blocks of polyisoprenoid biosynthesis. The difference between this pathway variant and the bacterial variant described in methylerythritol phosphate pathway I is the conversion of 1-hydroxy-2-methyl-2-(E)-butenyl 4-diphosphate to 2-C-methyl-D-erythritol-2,4-cyclodiphosphate. In this variant, that enzyme utilizes ferredoxin as the electron donor (EC 1.17.7.1, (E)-4-hydroxy-3-methylbut-2-enyl-diphosphate synthase (ferredoxin)), while in the other variant the enzyme utilizes flavodoxin (EC-1.17.7.b). This pathway, which is not present in humans, is involved in production of phosphate-containing antigens recognized by γ-δ T lymphocytes [PMID 11675382].
